Pathway: Fluorobenzoate degradation - Pukyongiella litopenaei
KEGG pathway thas00364
Organism: Pukyongiella litopenaei (Prokaryotes > Bacteria > Alphaproteobacteria > Pukyongiella)
Genes are placed on KEGG's reference pathway by orthology. The organism may not use every step.
Class: Metabolism > Xenobiotics biodegradation and metabolism

[Reactions]
  Bromoxynil => 3,5-Dibromo-4-hydroxybenzamide. Bromoxynil + H2O <=> 3,5-Dibromo-4-hydroxybenzamide (R07780, EC 4.2.1.84). Catalysed by nitrile hydratase subunit alpha: nthA (C6Y53_01375); nitrile hydratase subunit beta: nthB (C6Y53_01370).
  3-Fluorocatechol => 2-Fluoro-cis,cis-muconate. 3-Fluorocatechol + Oxygen <=> 2-Fluoro-cis,cis-muconate (R08114, EC 1.13.11.1). Catalysed by catechol 1,2-dioxygenase: C6Y53_07015.
  4-Fluorocatechol => 3-Fluoro-cis,cis-muconate. 4-Fluorocatechol + Oxygen <=> 3-Fluoro-cis,cis-muconate (R08115, EC 1.13.11.1). Catalysed by catechol 1,2-dioxygenase: C6Y53_07015.
  3-Fluoro-cis,cis-muconate <=> 4-Fluoromuconolactone (R08116, EC 5.5.1.1). Catalysed by muconate cycloisomerase: C6Y53_07010.
